One subsystem of Path2Models BMID000000142770, a genome-scale metabolic model of Francisella cf. novicida (strain Fx1): 10 reactions and 9 genes.
The model assigns no subsystems; reactions are grouped by the KEGG pathway of their KEGG reaction, so a group may be only a fragment of its pathway. Arrows are two-way because the pipeline did not curate directions.

1. (5-Glutamyl)-peptide:amino-acid 5-glutamyltransferase, EC 2.3.2.2
   H2O + R-S-Glutathione ⇌ H(+) + R-S-Cysteinylglycine + L-glutamate  (intracellular)
   Genes: FNFX1_1207

2. R04951, EC 3.4.11.1, 3.4.11.2, 3.4.11.23, 3.4.13.-
   H2O + R-S-Cysteinylglycine ⇌ S-alkyl-L-cysteine + glycine  (intracellular)
   Genes: FNFX1_1806 or FNFX1_0667 or FNFX1_0785

3. gamma-L-glutamyl-L-cysteine:glycine ligase (ADP-forming), EC 6.3.2.3
   H(+) + glutathione + ADP + phosphate ⇌ glycine + ATP + L-gamma-glutamyl-L-cysteinate(1-)  (intracellular)
   Genes: FNFX1_0813

4. L-glutamate:L-cysteine gamma-ligase (ADP-forming), EC 6.3.2.2
   H(+) + L-gamma-glutamyl-L-cysteinate(1-) + ADP + phosphate ⇌ ATP + L-cysteine zwitterion + L-glutamate  (intracellular)
   Genes: FNFX1_0283

5. L-cysteinylglycine dipeptidase, EC 3.4.11.1, 3.4.11.2, 3.4.11.23, 3.4.13.-, 3.4.13.18, 3.4.13.3
   H2O + L-cysteinylglycine ⇌ glycine + L-cysteine zwitterion  (intracellular)
   Genes: FNFX1_1806 or FNFX1_0667 or FNFX1_0785

6. glutathione gamma-glutamylaminopeptidase, EC 2.3.2.2, 3.4.11.4, 3.4.19.13
   H2O + glutathione ⇌ L-cysteinylglycine + L-glutamate  (intracellular)
   Genes: FNFX1_1207

7. glutathione:L-amino-acid 5-glutamyltransferase, EC 2.3.2.2
   H(+) + an L-amino acid + glutathione ⇌ 5-L-glutamyl amino acid + L-cysteinylglycine  (intracellular)
   Genes: FNFX1_1207

8. Isocitrate:NADP+ oxidoreductase (decarboxylating), EC 1.1.1.42
   CO(2) + 2-oxoglutarate + NADPH ⇌ NADP(+) + isocitrate(3-)  (intracellular)
   Genes: FNFX1_1471

9. glutathione:NADP+ oxidoreductase, EC 1.6.4.2, 1.8.1.7
   H(+) + glutathione disulfide(2-) + NADPH ⇌ NADP(+) + 2 glutathione  (intracellular)
   Genes: FNFX1_0843

10. glutathione:hydrogen-peroxide oxidoreductase, EC 1.11.1.9
   hydrogen peroxide + 2 glutathione ⇌ glutathione disulfide(2-) + 2 H2O  (intracellular)
   Genes: FNFX1_0705

Genes: FNFX1_1806, FNFX1_0667, FNFX1_0785, FNFX1_1207, FNFX1_0705, FNFX1_1471, FNFX1_0813, FNFX1_0283, FNFX1_0843

Subsystem: Glutathione metabolism